# Phenylalanine metabolism - Streptomyces vinaceusdrappus
KEGG pathway svq00360
Organism: Streptomyces vinaceusdrappus (Prokaryotes > Bacteria > Actinomycetota > Streptomyces)
The steps and any description are KEGG's general ones. This genome's genes are matched to them by orthology.
Only part of this genome's gene assignments is listed here.
Class: Metabolism > Amino acid metabolism

## Reactions
* trans-Cinnamate => cis-3-(3-Carboxyethenyl)-3,5-cyclohexadiene-1,2-diol. trans-Cinnamate + Oxygen + NADH + H+ <=> cis-3-(3-Carboxyethenyl)-3,5-cyclohexadiene-1,2-diol + NAD+ (R06783, EC 1.14.12.19). Catalysed by 3-phenylpropionate/trans-cinnamate dioxygenase ferredoxin component: N6Q81_06400, N6Q81_09105.
* Phenylacetic acid => Phenylacetyl-CoA. ATP + Phenylacetic acid + CoA <=> AMP + Diphosphate + Phenylacetyl-CoA (R02539, EC 6.2.1.30). Catalysed by phenylacetate-CoA ligase: paaF (N6Q81_02840).
* Phenylacetyl-CoA => 2-(1,2-Epoxy-1,2-dihydrophenyl)acetyl-CoA. Phenylacetyl-CoA + Oxygen + NADPH + H+ <=> 2-(1,2-Epoxy-1,2-dihydrophenyl)acetyl-CoA + H2O + NADP+ (R09838, EC 1.14.13.149). Catalysed by ring-1,2-phenylacetyl-CoA epoxidase subunit PaaA: paaA (N6Q81_00680), paaA (N6Q81_02830); ring-1,2-phenylacetyl-CoA epoxidase subunit PaaB: paaB (N6Q81_00675), paaB (N6Q81_02825); ring-1,2-phenylacetyl-CoA epoxidase subunit PaaC: paaC (N6Q81_00670), paaC (N6Q81_02820); ring-1,2-phenylacetyl-CoA epoxidase subunit PaaD: paaJ (N6Q81_02815); ring-1,2-phenylacetyl-CoA epoxidase subunit PaaE: paaK (N6Q81_02810).
* Phenylpropanoate => cis-3-(Carboxy-ethyl)-3,5-cyclo-hexadiene-1,2-diol. Phenylpropanoate + Oxygen + NADH + H+ <=> cis-3-(Carboxy-ethyl)-3,5-cyclo-hexadiene-1,2-diol + NAD+ (R06782, EC 1.14.12.19). Catalysed by 3-phenylpropionate/trans-cinnamate dioxygenase ferredoxin component: N6Q81_06400, N6Q81_09105.
* Phenylacetyl-CoA => Phenylacetic acid. Phenylacetyl-CoA + H2O <=> Phenylacetic acid + CoA (R09840, EC 3.1.2.-). Catalysed by acyl-CoA thioesterase: paaI (N6Q81_02835).
* 2-Phenylacetamide => Phenylacetic acid. 2-Phenylacetamide + H2O <=> Phenylacetic acid + Ammonia (R02540, EC 3.5.1.4). Catalysed by amidase: N6Q81_02395.
* L-Phenylalanine => 2-Phenylacetamide. L-Phenylalanine + Oxygen <=> 2-Phenylacetamide + CO2 (R00698, EC 1.11.1.21). Catalysed by catalase-peroxidase: katG (N6Q81_32320).
* Phenethylamine <=> Phenylacetaldehyde. Phenethylamine + Oxygen + H2O <=> Phenylacetaldehyde + Ammonia + Hydrogen peroxide (R02613, EC 1.4.3.4). Catalysed by monoamine oxidase: N6Q81_01360.
